Organism: Streptomyces himastatinicus ATCC 53653. Proteins placed by automatic annotation (unreviewed entries).

Sub-pathway: XMP from IMP
Step 1 of 1: IMP dehydrogenase (EC 1.1.1.205). Genes: guaB (SSOG_03692, D9WPX4)
  IMP + NAD(+) + H2O = XMP + NADH + H(+) [RHEA:11708]

Pathway: XMP biosynthesis via de novo pathway (purine metabolism) in Streptomyces himastatinicus ATCC 53653.
